Polypeptide chain elongation in Bacillus aerolatus

Class: Protein biosynthesis. Proteins placed by automatic annotation (unreviewed entries).

Other members. Genes: efp (F9802_01215, A0A6I1FJB2)
